Protein homeostasis > protein quality control > smallHsp holdase chaperone activities
Carica papaya, MapMan bin assignment (PLAZA 5.0)

Identifier: 19.1.8
Parent bin: Protein homeostasis > protein quality control
Child terms with annotated genes: Protein homeostasis > protein quality control > smallHsp holdase chaperone activities > class-C-I protein (12); Protein homeostasis > protein quality control > smallHsp holdase chaperone activities > class-P protein (1); Protein homeostasis > protein quality control > smallHsp holdase chaperone activities > class-ER protein (1); Protein homeostasis > protein quality control > smallHsp holdase chaperone activities > class-C-II protein (2); Protein homeostasis > protein quality control > smallHsp holdase chaperone activities > class-C-III protein (1); Protein homeostasis > protein quality control > smallHsp holdase chaperone activities > class-C-IV protein (1); Protein homeostasis > protein quality control > smallHsp holdase chaperone activities > class-C-VI protein (1); Protein homeostasis > protein quality control > smallHsp holdase chaperone activities > class-M-I protein (1); Protein homeostasis > protein quality control > smallHsp holdase chaperone activities > class-M-II protein (1)

Protein homeostasis > protein quality control > smallHsp holdase chaperone activities > class-C-I protein (12):
- Cpa.g.sc19.241
- Cpa.g.sc3.462
- Cpa.g.sc81.164
- Cpa.g.sc81.28
- Cpa.g.sc81.30
- Cpa.g.sc81.36
- Cpa.g.sc81.37
- Cpa.g.sc81.41
- Cpa.g.sc81.43
- Cpa.g.sc81.44
- Cpa.g.sc81.45
- Cpa.g.sc81.48

Protein homeostasis > protein quality control > smallHsp holdase chaperone activities > class-P protein (1):
Cpa.g.sc3.147

Protein homeostasis > protein quality control > smallHsp holdase chaperone activities > class-ER protein (1):
- Cpa.g.sc21.227

Protein homeostasis > protein quality control > smallHsp holdase chaperone activities > class-C-II protein (2):
- Cpa.g.sc126.51
- Cpa.g.sc126.52

Protein homeostasis > protein quality control > smallHsp holdase chaperone activities > class-C-III protein (1):
Cpa.g.sc25.172

Protein homeostasis > protein quality control > smallHsp holdase chaperone activities > class-C-IV protein (1):
Cpa.g.c29998.1

Protein homeostasis > protein quality control > smallHsp holdase chaperone activities > class-C-VI protein (1):
Cpa.g.sc97.82

Protein homeostasis > protein quality control > smallHsp holdase chaperone activities > class-M-I protein (1):
Cpa.g.sc3.323

Protein homeostasis > protein quality control > smallHsp holdase chaperone activities > class-M-II protein (1):
- Cpa.g.sc10.258
